# RNA degradation - Trichosurus vulpecula (common brushtail)
KEGG pathway tvp03018
Organism: Trichosurus vulpecula (common brushtail) (Eukaryotes > Animals > Mammals > other Metatheria)
Genes are placed on KEGG's reference pathway by orthology. The organism may not use every step.
Class: Genetic Information Processing > Folding, sorting and degradation

The correct processing, quality control and turnover of cellular RNA molecules are critical to many aspects in the expression of genetic information. In eukaryotes, two major pathways of mRNA decay exist and both pathways are initiated by poly(A) shortening of the mRNA. In the 5' to 3' pathway, this is followed by decapping which then permits the 5' to 3' exonucleolytic degradation of transcripts. In the 3' to 5' pathway, the exosome, a large multisubunit complex, plays a key role. The exosome exists in archaeal cells, too. In bacteria, endoribonuclease E, a key enzyme involved in RNA decay and processing, organizes a protein complex called degradosome. RNase E or R interacts with the phosphate-dependent exoribonuclease polynucleotide phosphorylase, DEAD-box helicases, and additional factors in the RNA-degrading complex.

## Interactions and regulation (reference wiring, genes placed by orthology)
  Key: -> activation, -| inhibition, => induced expression, =| repressed expression, --- binding, -+- dissociation, ..> indirect effect, -/- lost interaction, ... state change.
  PAN2 --- PAN3
  PABPC1 group (PABPC1, PABPC4, PABPC1L, 118833140 [PABPC], 118833184 [PABPC]) --- BTG4 group (BTG4, TOB1, BTG2, TOB2, BTG1)
  PABPC1 group -> PAN3 (binding/association)

## Genes
  PFKM (118850786): (RefSeq) ATP-dependent 6-phosphofructokinase, muscle type [K00850; EC 2.7.1.11]
  PFKP (118851510): ATP-dependent 6-phosphofructokinase, platelet type isoform X1 [K00850; EC 2.7.1.11]
  PFKL (118856793): (RefSeq) ATP-dependent 6-phosphofructokinase, liver type [K00850; EC 2.7.1.11]
  PNPT1 (118843952): polyribonucleotide nucleotidyltransferase [K00962; EC 2.7.7.8]
  PARN (118831500): poly(A)-specific ribonuclease [K01148; EC 3.1.13.4]
  PNLDC1 (118858108): poly(A)-specific ribonuclease [K01148; EC 3.1.13.4]
  TENT4B (118841702): non-canonical poly(A) RNA polymerase PAPD5/7 [K03514; EC 2.7.7.19]
  TENT4A (118856350): non-canonical poly(A) RNA polymerase PAPD5/7 [K03514; EC 2.7.7.19]
  EXOSC9 (118854033): exosome complex component RRP45 [K03678]
  EXOSC2 (118843437): exosome complex component RRP4 [K03679]
  118833077: molecular chaperone DnaK [K04043]
  HSPA9 (118841578): molecular chaperone DnaK [K04043]
  HSPD1 (118839291): chaperonin GroEL [K04077; EC 5.6.1.7]
  EXOSC1 (118827925): exosome complex component CSL4 [K07573]
  CNOT4 (118850022): CCR4-NOT transcription complex subunit 4 [K10643; EC 2.3.2.27]
  EXOSC4 (118842422): exosome complex component RRP41 [K11600]
  PAN2 (118850420): PAB-dependent poly(A)-specific ribonuclease subunit 2 [K12571; EC 3.1.13.4]
  PAN3 (118837635): PAB-dependent poly(A)-specific ribonuclease subunit 3 [K12572]
  118831167: CCR4-NOT transcription complex subunit 3 [K12580]
  CNOT3 (118836055): CCR4-NOT transcription complex subunit 3 [K12580]
  DCPS (118838387): m7GpppX diphosphatase [K12584; EC 3.6.1.59]
  DIS3 (118847874): exosome complex exonuclease DIS3/RRP44 [K12585; EC 3.1.13.-]
  EXOSC8 (118835655): exosome complex component RRP43 [K12586]
  118832666: exosome complex component MTR3 [K12587]
  EXOSC6 (118840720): exosome complex component MTR3 [K12587]
  EXOSC7 (118849770): exosome complex component RRP42 [K12589]
  EXOSC5 (118837841): exosome complex component RRP46 [K12590]
  EXOSC10 (118837659): exosome complex exonuclease RRP6 [K12591; EC 3.1.13.-]
  C1D (118845055): exosome complex protein LRP1 [K12592]
  118852109: exosome complex protein LRP1 [K12592]
  MPHOSPH6 (118841647): M-phase phosphoprotein 6, animal type [K12593]
  ZCCHC7 (118834122): protein AIR1/2 [K12597]
  MTREX (118851394): ATP-dependent RNA helicase DOB1 [K12598; EC 5.6.2.6]
  SKIC2 (118857286): antiviral helicase SKI2 [K12599; EC 5.6.2.6]
  SKIC3 (118856870): superkiller protein 3 [K12600]
  SKIC8 (118828318): WD repeat-containing protein 61 [K12602]
  CNOT6 (118841898): CCR4-NOT transcription complex subunit 6 [K12603; EC 3.1.13.4]
  CNOT6L (118854651): CCR4-NOT transcription complex subunit 6 [K12603; EC 3.1.13.4]
  CNOT1 (118844108): CCR4-NOT transcription complex subunit 1 [K12604]
  CNOT2 (118850705): CCR4-NOT transcription complex subunit 2 [K12605]
  CNOT9 (118848961): CCR4-NOT transcription complex subunit 9 [K12606]
  118853982: CCR4-NOT transcription complex subunit 9 [K12606]
  CNOT10 (118850727): CCR4-NOT transcription complex subunit 10 [K12607]
  DCP1B (118849735): mRNA-decapping enzyme 1B [K12611; EC 3.-.-.-]
  DCP2 (118831920): mRNA-decapping enzyme subunit 2 [K12613; EC 3.6.1.62]
  DDX6 (118837409): ATP-dependent RNA helicase DDX6/DHH1 [K12614; EC 5.6.2.7]
  EDC3 (118828077): enhancer of mRNA-decapping protein 3 [K12615]
  EDC4 (118842986): enhancer of mRNA-decapping protein 4 [K12616]
  PATL1 (118853620): DNA topoisomerase 2-associated protein PAT1 [K12617]
  XRN1 (118846644): 5'-3' exoribonuclease 1 [K12618; EC 3.1.13.-]
  XRN2 (118843115): 5'-3' exoribonuclease 2 [K12619; EC 3.1.13.-]
  LSM1 (118841028): U6 snRNA-associated Sm-like protein LSm1 [K12620]
  LSM2 (118855957): U6 snRNA-associated Sm-like protein LSm2 [K12621]
  LSM3 (118831606): U6 snRNA-associated Sm-like protein LSm3 [K12622]
  118845012: U6 snRNA-associated Sm-like protein LSm3 [K12622]
  LSM4 (118834573): U6 snRNA-associated Sm-like protein LSm4 [K12623]
  LSM5 (118831484): U6 snRNA-associated Sm-like protein LSm5 [K12624]
  118840165: U6 snRNA-associated Sm-like protein LSm5 [K12624]
  118838339: U6 snRNA-associated Sm-like protein LSm6 [K12625]
  LSM6 (118853877): U6 snRNA-associated Sm-like protein LSm6 [K12625]
  LSM7 (118833615): U6 snRNA-associated Sm-like protein LSm7 [K12626]
  118854496: U6 snRNA-associated Sm-like protein LSm7 [K12626]
  LSM8 (118849694): U6 snRNA-associated Sm-like protein LSm8 [K12627]
  118833140: polyadenylate-binding protein [K13126]
  118833184: polyadenylate-binding protein [K13126]
  PABPC1 (118834598): polyadenylate-binding protein [K13126]
  PABPC4 (118838030): polyadenylate-binding protein [K13126]
  PABPC1L (118841870): polyadenylate-binding protein [K13126]
  DHX36 (118846415): ATP-dependent RNA helicase DHX36 [K14442; EC 5.6.2.6]
  BTG4 (118838201): protein Tob/BTG [K14443]
  TOB1 (118848108): protein Tob/BTG [K14443]
  BTG2 (118848538): protein Tob/BTG [K14443]
  TOB2 (118850461): protein Tob/BTG [K14443]
  BTG1 (118852183): protein Tob/BTG [K14443]
  NUDT16 (118833080): U8 snoRNA-decapping enzyme [K16855; EC 3.6.1.62, 3.6.1.64]
  DIS3L (118829377): DIS3-like exonuclease 1 [K18681; EC 3.1.13.-]
